Reactions with no subsystem in Odoribacter splanchnicus ERR1203973
Subsystem of AGORA2 Odoribacter splanchnicus ERR1203973, a genome-scale metabolic model of Odoribacter splanchnicus ERR1203973, version 2.01. It holds 1 reaction.

reaction | equation | compartment | EC | gene rule | PMID
bio1 | 0.0030965 10-Formyltetrahydrofolate + 0.0030965 2-Demethylmenaquinone 8 + 0.0030965 5-Methyltetrahydrofolate + 0.0030965 acyl carrier protein + 0.025011 Peptidoglycan polymer (n subunits) + 0.0030965 Adenosylcobalamin + 0.42793 L-alanine + 0.0030965 S-Adenosyl-L-methionine + 0.2467 L-arginine + 0.20083 L-asparagine + 0.20083 L-aspartate + 40.1102 ATP + 0.0030965 calcium(2+) + 0.0030965 Chloride + 0.010648 cardiolipin (tetraoctadecanoyl, n-C18:0) + 0.010648 cardiolipin (14-methyl-hexadecanoyl, anteiso-C17) + 0.010648 cardiolipin (15-methyl-hexadecanoyl, iso-C17) + 0.0030965 CoA + 0.0030965 Co2+ + 0.025011 core oligosaccharide lipid A + 0.084104 CTP + 0.0030965 Cu2+ + 0.076147 L-cysteine + 0.018084 dATP + 0.01396 dCTP + 0.01396 dGTP + DNA replication + 0.02504 dTDP-L-rhamnose + 0.018084 dTTP + 0.0030965 FAD + 0.0030965 Fe2+ + 0.0030965 Fe3+ + 0.21909 L-glutamine + 0.21909 L-glutamate + 0.50987 Glycine + 0.0030965 Reduced glutathione + 0.13541 GTP + 35.5403 H2O + 0.079264 L-histidine + 0.2418 L-isoleucine + 0.0030965 potassium + 0.02504 KDO(2)-lipid IV(A) with laurate + 0.37539 L-leucine + 0.28544 L-lysine + 0.1278 L-methionine + 0.0030965 magnesium + 0.0030965 Mn2+ + 0.0030965 Menaquinone 8 + 0.0030965 NAD+ + 0.0030965 NADP+ + 0.010648 phosphatidylethanolamine (dioctadecanoyl, n-C18:0) + 0.010648 Phosphatidylethanolamine (14-methyl-hexadecanoyl, anteiso-C17) + 0.010648 Phosphatidylethanolamine (15-methyl-hexadecanoyl, iso-C17) + 0.010648 Phosphatidylglycerol (dioctadecanoyl, n-C18:0) + 0.010648 Phosphatidylglycerol (14-methyl-hexadecanoyl, anteiso-C17) + 0.010648 Phosphatidylglycerol (15-methyl-hexadecanoyl, iso-C17) + 0.15452 L-phenylalanine + 0.0030965 Protoheme + 0.18435 L-proline + Protein biosynthesis + 0.0030965 Putrescine + 0.0030965 Pyridoxal 5-phosphate + 0.0030965 Ubiquinone-8 + 0.0030965 Riboflavin + RNA transcription + 0.17946 L-serine + 0.0030965 Siroheme + 0.0030965 sulfate + 0.0030965 Spermidine + 0.0030965 5,6,7,8-Tetrahydrofolate + 0.0030965 Thiamine diphosphate + 0.21107 L-threonine + 0.047202 L-tryptophan + 0.12068 L-tyrosine + 0.025011 Undecaprenyl diphosphate + 0.090832 UTP + 0.35223 L-valine + 0.0030965 Zinc => 0.025011 Peptidoglycan polymer (n-1 subunits) + 40 ADP + 0.0030965 apoprotein + Produced biomass + 0.0030965 Cobinamide + 0.0030965 5,6-Dimethylbenzimidazole + 40 H+ + 39.9969 phosphate + 0.48461 Diphosphate | cytoplasm | - | - | -